EMBL GEMs Carnobacterium pleistocenium FTR1, a genome-scale metabolic model of Carnobacterium pleistocenium FTR1: subsystems with one or two reactions
The model file names no subsystems; reactions are grouped by the subsystem or pathway that their identifiers have in BiGG, VMH, KEGG or MetaCyc, so a group may be only a fragment of its pathway.

Benzoate degradation
- CoA + 3-Oxoadipyl-CoA => Acetyl-CoA + Succinyl-CoA in the cytosol. 3-oxoadipyl-CoA thiolase (EC 2.3.1.174), encoded by WP_035051208.1 or WP_035052517.1.

Fatty Acid Degradation
- Crotonoyl-CoA + H+ + NADH => Butanoyl-CoA + NAD+ in the cytosol. Acyl-CoA dehydrogenase (butanoyl-CoA) (EC 1.3.99.2), encoded by WP_035051209.1 or WP_035051272.1.
- H+ + Trans-Hex-2-enoyl-CoA + NADH => Hexanoyl-CoA (n-C6:0CoA) + NAD+ in the cytosol. Acyl-CoA dehydrogenase (hexanoyl-CoA) (EC 1.3.1.44), encoded by WP_035051209.1 or WP_035051272.1.

Vitamins & Cofactor Biosynthesis
- Acyl carrier protein + H2O => Apoprotein + H+ + Pantetheine 4'-phosphate in the cytosol. [acyl-carrier-protein] phosphodiesterase (EC 3.1.4.14), encoded by WP_035051909.1.

Pyruvate Met
- Acetyl phosphate + H2O => Acetate + H+ + Phosphate in the cytosol. Acylphosphatase (2) (EC 3.6.1.7), encoded by WP_035055402.1.

Nucleotides
- DAMP + DATP <=> 2 DADP in the cytosol. Adenylate kinase (d form), encoded by WP_035050897.1.

Purine metabolism (De novo)
- 5-amino-1-(5-phospho-D-ribosyl)imidazole + ATP + CO2 + H2O => 5-amino-1-(5-phospho-D-ribosyl)imidazole-4-carboxylate + ADP + 2 H+ + Phosphate in the cytosol. Phosphoribosylaminoimidazole carboxylase  ATP dependent, encoded by WP_035050963.1 and WP_035050964.1.

Amino Acid Metabolism
- L-Alanine + H2O + NAD+ => H+ + NADH + Ammonium + Pyruvate in the cytosol. L-alanine dehydrogenase (EC 1.4.1.1), encoded by WP_035051154.1 or WP_035054378.1.
- N2-Acetyl-L-ornithine + L-Glutamate <=> N-Acetyl-L-glutamate + Ornithine in the cytosol. Ornithine transacetylase (EC 2.3.1.35), encoded by WP_035051268.1 or WP_035054390.1.

Stickland Reaction
- 2-Oxoglutarate + D-Alanine <=> D-Glutamate + Pyruvate in the cytosol. D-alanine transaminase (EC 2.6.1.21), encoded by WP_035053821.1.

Glycerolipid metabolism
- D-Glyceraldehyde + H+ + NADPH => Glycerol + NADP+ in the cytosol. Alcohol dehydrogenase  glycerol  NADP (EC 1.1.1.72), encoded by WP_035052933.1.
- ATP + Dihydroxyacetone => ADP + Dihydroxyacetone phosphate + H+ in the cytosol. Dihydroxyacetone kinase (EC 2.7.1.29), encoded by WP_035051047.1 or WP_035052364.1.

Phenylalanine, tyrosine and tryptophan biosynthesis
- Chorismate + Ammonium => Anthranilate + H+ + H2O + Pyruvate in the cytosol. Anthranilate synthase 2 (EC 4.1.3.27), encoded by WP_035051120.1 and WP_035054985.1.

ARG transport
- Ornithine [cytosol] + L-Arginine [extracellular space] <=> L-Arginine [cytosol] + Ornithine [extracellular space]. Arginine/ornithine antiporter, encoded by WP_084676240.1.

Aromatic Compound degradation
- ATP + CoA + 4 H+ + Benzoate => AMP + Diphosphate + Benzoyl-CoA in the cytosol. Benzoate CoA ligase (EC 6.2.1.25), no gene assigned.
- CoA + 4 H+ + O-Succinylbenzoyl-CoA <=> Succinyl-CoA + Benzoyl-CoA in the cytosol. Benzoylsuccinyl-CoA thiolase, no gene assigned.

Alternate Carbon and Nitrogen source, Amines and Polyamines Metabolism
- H2O + Choline sulfate => Choline + H+ + Sulfate in the cytosol. CHOLINE-SULFATASE-RXN (EC 3.1.6.6), encoded by WP_035051973.1.

Membrane bioenergetics
- 4 H+ [cytosol] + 0.5 O2 [cytosol] + Menaquinol 7 [cytosol] => H2O [cytosol] + 4 H+ [extracellular space] + Menaquinone 7 [cytosol]. Menauinol oxidase  72 protons, no gene assigned.
- H+ + NADH + Menaquinone 7 => NAD+ + Menaquinol 7 in the cytosol. NADH dehydrogenase  Menaquinone 7  no proton, encoded by WP_035050853.1.

Other Amino Acid Metabolism
- D-Alanine + H2O + O2 => Hydrogen peroxide + Ammonium + Pyruvate in the cytosol. D amino acid oxidase (EC 1.4.3.3), encoded by WP_035054608.1.

Secondary transporters
- 2-Dehydro-3-deoxy-D-gluconate [extracellular space] + H+ [extracellular space] <=> 2-Dehydro-3-deoxy-D-gluconate [cytosol] + H+ [cytosol]. 2-dehydro-3-deoxy-D-gluconate transport via proton symport, reversible, no gene assigned.
- H+ [extracellular space] + D-Sorbitol [extracellular space] => H+ [cytosol] + D-Sorbitol [cytosol]. D sorbitol transport in via proton symport, no gene assigned.

Riboflavin metabolism
- GTP + 3 H2O => Formate + 2 H+ + Diphosphate + 2 5 Diamino 6 hydroxy 4 5 phosphoribosylamino pyrimidine in the cytosol. GTP cyclohydrolase II, encoded by WP_035054191.1.
- H+ + H2O + 2 5 Diamino 6 hydroxy 4 5 phosphoribosylamino pyrimidine => 5-Amino-6-(5'-phosphoribosylamino)uracil + Ammonium in the cytosol. Diaminohydroxyphosphoribosylaminopyrimidine deaminase, encoded by WP_035054197.1.

Polyprenyl Metabolism
- Farnesyl diphosphate + 7 Isopentenyl diphosphate => 7 Diphosphate + All trans Decaprenyl diphosphate in the cytosol. Decaprenyl synthase (EC 2.5.1.91), no gene assigned.
- Isopentenyl diphosphate + All trans Decaprenyl diphosphate => Diphosphate + Undecaprenyl diphosphate in the cytosol. Undecaprenyl-diphosphate synthase, encoded by WP_051910490.1.

Fatty acid activation
- ATP + CoA + Hexadecanoate (n-C16:0) => AMP + Palmitoyl-CoA (n-C16:0CoA) + Diphosphate in the cytosol. Fatty acid  CoA ligase  hexadecanoate (EC 6.2.1.3), encoded by WP_035052060.1.

Fatty Acid Metabolism
- 3 H+ + Malonyl-CoA + 2 NADPH + Octadecanoate (n-C18:0) => CO2 + CoA + H2O + 2 NADP+ + Arachidic acid in the cytosol. FAS200, no gene assigned.
- H2O + Phosphatidyl 1D myo inositol => 1,2-Diacyl-sn-glycerol (dihexadecanoyl, n-C16:0) + H+ + 1D-myo-Inositol 1-phosphate in the cytosol. PLCD, no gene assigned.

Fatty acid synthesis
- 3 H+ + Malonyl-[acyl-carrier protein] + 2 NADPH + Octadecanoyl-ACP (n-C18:0ACP) => Acyl carrier protein + CO2 + H2O + 2 NADP+ + Eicosanoyl-ACP (n-C20:0) in the cytosol. Fatty acid biosynthesis (n-C20:0), no gene assigned.

Energy Metabolism
- 2 Fe3+ [extracellular space] + Ubiquinol [cytosol] => 2 Fe2+ [extracellular space] + 2 H+ [extracellular space] + Ubiquinone [cytosol]. Quinon:iron(III) oxidoreductase, no gene assigned.
- FADH2 + 2 NAD+ + Ferredoxin (reduced form 4:2) <=> FAD + 2 NADH + Ferredoxin (oxidized form 4:2) in the cytosol. NAD:FAD oxidoreductase, encoded by WP_035051273.1 and WP_035055010.1.

One carbon pool by folate
- 5,6,7,8-Tetrahydrofolate + S Aminomethyldihydrolipoylprotein => 5,10-Methylenetetrahydrofolate + Ammonium + Dihydrolipolprotein in the cytosol. Glycine cleavage complex (EC 2.1.2.10), encoded by WP_035051828.1 or (WP_035051828.1 and WP_084676261.1).

Glutamate metabolism
- ATP + L-Glutamate + Ammonium => ADP + L-Glutamine + H+ + Phosphate in the cytosol. Glutamine synthetase (EC 6.3.1.2), encoded by WP_035052583.1.
- L-Glutamate + H2O + NADP+ <=> 2-Oxoglutarate + H+ + NADPH + Ammonium in the cytosol. Glutamate dehydrogenase (NADP) (EC 1.4.1.4), encoded by WP_035053406.1.

Glyoxylate Metabolism
- ATP + (R)-Glycerate => 3-Phospho-D-glycerate + ADP + H+ in the cytosol. Glycerate kinase (EC 2.7.1.31), no gene assigned.

Glyoxylate and dicarboxylate metabolism
- Glycine + H2O + O2 => Glyoxylate + Hydrogen peroxide + Ammonium in the cytosol. Glycine oxidase (EC 1.4.3.19, 1.4.3.3), encoded by WP_035054608.1.
- Glyoxylate + L-Serine <=> Glycine + Hydroxypyruvate in the cytosol. Serine-glyoxilate aminotransferase (EC 2.6.1.45), no gene assigned.

Calvin cycle/Pentose phosphate pathway
- (R)-S-Lactoylglutathione <=> Reduced glutathione + Methylglyoxal in the cytosol. Glyoxalase I; Ni-dependent (EC 4.4.1.5), encoded by WP_035051806.1.

Glutathione metabolism
- 2 Reduced glutathione + Hydrogen peroxide => Oxidized glutathione + 2 H2O in the cytosol. Glutathione peridoxase (EC 1.11.1.9), encoded by WP_035054397.1.

Terpenoid backbone biosynthesis
- 2-C-methyl-D-erythritol 2,4-cyclodiphosphate + NADPH => 1-hydroxy-2-methyl-2-(E)-butenyl 4-diphosphate + H2O + NADP+ in the cytosol. 2C-methyl-D-erythritol 2,4 cyclodiphosphate dehydratase, no gene assigned.

Wood Ljungadhl Pathway
- H+ + 5,10-Methylenetetrahydrofolate + 2 NADH + Ferredoxin (oxidized form 4:2) <=> 5-Methyltetrahydrofolate + 2 NAD+ + Ferredoxin (reduced form 4:2) in the cytosol. 5,10-methylenetetrahydrofolate reductase (Ferredoxin) Electron bifurcating, no gene assigned.

Nicotinate and nicotinamide metabolism
- H+ + Nicotinate + 5-Phospho-alpha-D-ribose 1-diphosphate => Nicotinate D-ribonucleotide + Diphosphate in the cytosol. NAPRTase (EC 2.4.2.11), encoded by WP_035054498.1.

Biomass and maintenance functions
- ATP + H2O => ADP + H+ + Phosphate in the cytosol. Nucleoside-triphosphatase (ATP) (EC 3.6.4.9), encoded by WP_035052975.1 or WP_035053296.1 or WP_035054701.1.
- ATP + H2O => ADP + H+ + Phosphate in the cytosol. ATP maintenance requirement (EC 3.6.1.15, 3.6.1.3, 3.6.1.5), spontaneous (no gene).

Sulfur metabolism
- H2O + 3'-Phosphoadenylyl sulfate => 2 H+ + Adenosine 3',5'-bisphosphate + Sulfate in the cytosol. PAPSSH (EC 3.6.2.2), no gene assigned.

TCA cycle
- ATP + Bicarbonate + Pyruvate => ADP + H+ + Oxaloacetate + Phosphate in the cytosol. Pyruvate carboxylase (EC 6.4.1.1), encoded by WP_035053389.1.
- NAD+ + Dihydrolipoamide => H+ + NADH + Lipoamide in the cytosol. Pyruvate dehydrogenase (dihydrolipoamide dehydrogenase) reversible (EC 1.8.1.4), encoded by WP_035051823.1 or WP_035053398.1.

Gluconeogenesis
- H+ + Pyruvate + Lipoamide => CO2 + S-Acetyldihydrolipoamide in the cytosol. Pyruvate dehydrogenase (lipoamide) (EC 1.2.4.1), encoded by WP_035051823.1.
- CoA + S-Acetyldihydrolipoamide <=> Acetyl-CoA + Dihydrolipoamide in the cytosol. Pyruvate dehydrogenase (dihydrolipoamide) reversible (EC 2.3.1.12), no gene assigned.

Propanoate metabolism
- ATP + Bicarbonate + Propanoyl-CoA => ADP + H+ + (S)-Methylmalonyl-CoA + Phosphate in the cytosol. Propionyl-CoA carboxylase (EC 6.4.1.3), no gene assigned.

Respiration
- ATP + Diphosphate => ADP + Inorganic triphosphate in the cytosol. Polyphosphate kinase, encoded by WP_035051314.1.
- ATP + Phosphate => ADP + Diphosphate in the cytosol. Polyphosphate kinase, encoded by WP_035051314.1.

Vitamin B6 metabolism
- O2 + Pyridoxine => Hydrogen peroxide + Pyridoxal in the cytosol. Pyridoxine oxidase (EC 1.4.3.5), no gene assigned.

Pyridoxine Metabolism
- 2 Hydrogen peroxide + Pyridoxamine => 2 H2O + Ammonium + 0.5 O2 + Pyridoxal in the cytosol. Pyridoxal oxidase (EC 1.4.3.5), no gene assigned.

ATP-driven transport
- ATP [cytosol] + H2O [cytosol] + Raffinose [extracellular space] => ADP [cytosol] + H+ [cytosol] + Phosphate [cytosol] + Raffinose [cytosol]. Raffinose transport via ABC system (import), no gene assigned.
- ATP [cytosol] + H2O [cytosol] + L-Threonine [extracellular space] => ADP [cytosol] + H+ [cytosol] + Phosphate [cytosol] + L-Threonine [cytosol]. L-threonine transport via ABC system, encoded by WP_035051998.1 and WP_035052000.1 and WP_035052003.1 and WP_035052005.1 and WP_035055105.1.

Raffinose Metabolism
- H2O + Raffinose => D-Fructose + Melibiose in the cytosol. Raffinose hydrolyzing enzyme (EC 3.2.1.26), encoded by WP_035054229.1.

Cofactor Metabolism
- Fe2+ + Sirohydrochlorin 2 => 2 H+ + Siroheme in the cytosol. SHCHF2, encoded by WP_035054616.1.

Oxidoreduction of electron transfer metabolites
- H+ + NADPH + Succinyl-CoA <=> CoA + NADP+ + Succinic semialdehyde in the cytosol. Succinyl-coA reductase (NADPH) (EC 1.2.1.76), encoded by WP_035050872.1.

Lipopolysaccharide biosynthesis
- DTDP-L-rhamnose + NADP+ <=> DTDP-4-dehydro-6-deoxy-L-mannose + H+ + NADPH in the cytosol. DTDP-4-dehydrorhamnose reductase (EC 1.1.1.133), encoded by WP_035052208.1.

Cofactor and Prosthetic Group Metabolism
- Hydrogen peroxide + Reduced thioredoxin => 2 H2O + Oxidized thioredoxin in the cytosol. Hydrogen peroxide reductase (thioredoxin) (EC 1.11.1.16), encoded by WP_035051289.1 and WP_035053556.1.

Glycine, serine, alanine, and threonine metabolism
- L-Allo-threonine => Acetaldehyde + Glycine in the cytosol. L-allo-Threonine Aldolase (EC 4.1.2.5), encoded by WP_035051935.1.
- L-Threonine => Acetaldehyde + Glycine in the cytosol. Threonine aldolase (EC 4.1.2.5), encoded by WP_035051935.1.

Thiamine metabolism
- H2O + Thiamin => 4-Amino-5-hydroxymethyl-2-methylpyrimidine + 4-Methyl-5-(2-hydroxyethyl)-thiazole + H+ in the cytosol. Thiaminase (EC 3.5.99.2), no gene assigned.

Aminosugar metabolism
- H2O + UDP-N-acetyl-D-glucosamine => N-Acetyl-D-mannosamine + H+ + UDP in the cytosol. UDP-N-acetyl-D-glucosamine 2-epimerase (Hydrolysis) (EC 5.1.3.7), encoded by WP_035052179.1.